phenylpropanoid biosynthesis

Organism: Zea mays CML52
Source: MaizeGDB_E2P2_CML52 E2P2 pathway table (computationally predicted pathway/genome database)

Identifier: PWY-361
Synonyms: monolignol biosynthesis; monolignols biosynthesis; lignin biosynthesis
Pathway class: Lignin Biosynthesis; Secondary Cell Wall
Linked pathways: NADPH -> (S)-malate + NADP+ => pyruvate + CO2 + NADPH; sinapaldehyde -> ferulate and sinapate biosynthesis; coniferaldehyde -> monolignol glucosides biosynthesis -> ferulate and sinapate biosynthesis; 4-coumarate -> phenylpropanoid biosynthesis, initial reactions
Evidence in the reference record: experimental
References: PMID 14503002, 11960740

Summary (from the reference record of this pathway):
Lignin is a three dimensional polymer of phenylpropanoid alcohols (monolignols). Lignin is always associated with cell wall cellulose and hemicellulose, and provides mechanical rigidity to plant-supporting and plant-conducting tissues. There are three monolignols, p-coumaryl alcohol, coniferyl alcohol, and sinapyl alcohol. The relative amounts of these monolignols found in lignin show plant specificity. Gymnosperm lignins contain mainly coniferyl alcohol, angiosperm lignins contain both coniferyl alcohol and sinapyl alcohol, whereas all three types of monolignols are found within lignins of grasses. The transport of monolignols to the cell wall and their lignification to lignin is poorly understood. These events possibly involve glucosylation. Lignification is possibly catalyzed by peroxidase. In the past decade, the lignin biosynthesis pathway has been redrawn several times based on new genetic and biochemical evidences. The pathway depicted here only illustrates the major routes to lignin monomers.

Steps:
1. 4-coumarate + coenzyme A + ATP => (E)-4-coumaroyl-CoA + AMP + diphosphate (EC 6.2.1.12; 4-COUMARATE--COA-LIGASE-RXN)
   enzyme: 4-coumarate--CoA ligase, encoded by Zm00019ab002810, Zm00019ab004830, Zm00019ab039870, Zm00019ab047760, Zm00019ab168230, Zm00019ab177750, Zm00019ab223530, Zm00019ab286520, Zm00019ab375990, Zm00019ab389720
2. L-quinate + (E)-4-coumaroyl-CoA => trans-5-O-(4-coumaroyl)-D-quinate + coenzyme A (EC 2.3.1.133; RXN-2601)
   enzyme: shikimate O-hydroxycinnamoyltransferase, encoded by Zm00019ab038130, Zm00019ab055410, Zm00019ab075840, Zm00019ab095050, Zm00019ab120020, Zm00019ab120070, Zm00019ab120080, Zm00019ab120930, Zm00019ab120940, Zm00019ab120950, Zm00019ab120960, Zm00019ab120970, Zm00019ab176060, Zm00019ab237670, Zm00019ab247330, Zm00019ab250350, Zm00019ab258210, Zm00019ab361800, Zm00019ab434070, Zm00019ab446220, Zm00019ab446230
3. H+ + trans-5-O-(4-coumaroyl)-D-quinate + dioxygen + NADPH => chlorogenate + H2O + NADP+ (EC 1.14.13.36; 1.14.13.36-RXN)
   no enzyme is linked to this step in the database
4. chlorogenate + coenzyme A <=> (E)-caffeoyl-CoA + L-quinate (EC 2.3.1; RXN-2622)
   no enzyme is linked to this step in the database
5. shikimate + (E)-4-coumaroyl-CoA => 4-coumaroylshikimate + coenzyme A (EC 2.3.1.133; 2.3.1.133-RXN)
   enzyme: shikimate O-hydroxycinnamoyltransferase, encoded by Zm00019ab038130, Zm00019ab055410, Zm00019ab075840, Zm00019ab095050, Zm00019ab120020, Zm00019ab120070, Zm00019ab120080, Zm00019ab120930, Zm00019ab120940, Zm00019ab120950, Zm00019ab120960, Zm00019ab120970, Zm00019ab176060, Zm00019ab237670, Zm00019ab247330, Zm00019ab250350, Zm00019ab258210, Zm00019ab361800, Zm00019ab434070, Zm00019ab446220, Zm00019ab446230
   follows step 1
6. 4-coumaroylshikimate + NADPH + dioxygen + H+ => 5-O-caffeoylshikimate + NADP+ + H2O (EC 1.14.13.36; RXN-2581)
   no enzyme is linked to this step in the database
7. 5-O-caffeoylshikimate + coenzyme A => (E)-caffeoyl-CoA + shikimate (EC 2.3.1; RXN-2621)
   no enzyme is linked to this step in the database
8. S-adenosyl-L-methionine + (E)-caffeoyl-CoA => H+ + feruloyl-CoA + S-adenosyl-L-homocysteine (EC 2.1.1.104; CAFFEOYL-COA-O-METHYLTRANSFERASE-RXN)
   enzyme: caffeoyl-CoA O-methyltransferase, encoded by Zm00019ab098740, Zm00019ab189430, Zm00019ab189440, Zm00019ab252720, Zm00019ab261170, Zm00019ab362980, Zm00019ab402670
   follows step 4
9. H+ + feruloyl-CoA + NADPH => coniferaldehyde + NADP+ + coenzyme A (EC 1.2.1.44; RXN-1106)
   no enzyme is linked to this step in the database
10. H+ + coniferaldehyde + NADPH + dioxygen => 5-hydroxy-coniferaldehyde + NADP+ + H2O (EC 1.14.13; RXN-1142)
   no enzyme is linked to this step in the database
11. S-adenosyl-L-methionine + 5-hydroxy-coniferaldehyde => H+ + S-adenosyl-L-homocysteine + sinapaldehyde (EC 2.1.1.68; RXN-1143)
   enzyme: caffeate O-methyltransferase, encoded by Zm00019ab162700
12. sinapaldehyde + NADPH + H+ => sinapyl alcohol + NADP+ (EC 1.1.1.195; RXN-1125)
   no enzyme is linked to this step in the database
13. coniferaldehyde + NADPH + H+ => coniferyl alcohol + NADP+ (EC 1.1.1.195, 1.1.1.194; RXN-2602)
   no enzyme is linked to this step in the database
   follows step 9
14. (E)-4-coumaroyl-CoA + NADPH + H+ => 4-coumaraldehyde + NADP+ + coenzyme A (EC 1.2.1.44; RXN-1101)
   enzyme: cinnamoyl-CoA reductase, encoded by Zm00019ab024380, Zm00019ab040160, Zm00019ab074810, Zm00019ab140730, Zm00019ab149570, Zm00019ab169590, Zm00019ab181230, Zm00019ab202010, Zm00019ab202020, Zm00019ab223820, Zm00019ab265120, Zm00019ab294880, Zm00019ab305330, Zm00019ab305370, Zm00019ab305380, Zm00019ab321380, Zm00019ab321390, Zm00019ab321400, Zm00019ab331810, Zm00019ab346530, Zm00019ab374490, Zm00019ab374530, Zm00019ab374540, Zm00019ab374570, Zm00019ab399430
   follows step 1
15. 4-coumaraldehyde + NADPH + H+ => 4-coumaryl alcohol + NADP+ (EC 1.1.1.195; RXN-1102)
   enzyme: cinnamyl-alcohol dehydrogenase, encoded by Zm00019ab068820, Zm00019ab086390, Zm00019ab224540, Zm00019ab226980, Zm00019ab300190, Zm00019ab300200, Zm00019ab300210, Zm00019ab400370, Zm00019ab433410

Genes (73): Zm00019ab002810, Zm00019ab004830, Zm00019ab039870, Zm00019ab047760, Zm00019ab168230, Zm00019ab177750, Zm00019ab223530, Zm00019ab286520, Zm00019ab375990, Zm00019ab389720, Zm00019ab038130, Zm00019ab055410, Zm00019ab075840, Zm00019ab095050, Zm00019ab120020, Zm00019ab120070, Zm00019ab120080, Zm00019ab120930, Zm00019ab120940, Zm00019ab120950, Zm00019ab120960, Zm00019ab120970, Zm00019ab176060, Zm00019ab237670, Zm00019ab247330, Zm00019ab250350, Zm00019ab258210, Zm00019ab361800, Zm00019ab434070, Zm00019ab446220, Zm00019ab446230, Zm00019ab098740, Zm00019ab189430, Zm00019ab189440, Zm00019ab252720, Zm00019ab261170, Zm00019ab362980, Zm00019ab402670, Zm00019ab162700, Zm00019ab024380, Zm00019ab040160, Zm00019ab074810, Zm00019ab140730, Zm00019ab149570, Zm00019ab169590, Zm00019ab181230, Zm00019ab202010, Zm00019ab202020, Zm00019ab223820, Zm00019ab265120, Zm00019ab294880, Zm00019ab305330, Zm00019ab305370, Zm00019ab305380, Zm00019ab321380, Zm00019ab321390, Zm00019ab321400, Zm00019ab331810, Zm00019ab346530, Zm00019ab374490, Zm00019ab374530, Zm00019ab374540, Zm00019ab374570, Zm00019ab399430, Zm00019ab068820, Zm00019ab086390, Zm00019ab224540, Zm00019ab226980, Zm00019ab300190, Zm00019ab300200, Zm00019ab300210, Zm00019ab400370, Zm00019ab433410
